A KEGG organism pathway
Organism: Ruminococcus sp. SR1/5 (Prokaryotes > Bacteria > Clostridia > Ruminococcus)
The steps and any description are KEGG's general ones. This genome's genes are matched to them by orthology.
Only part of this genome's gene assignments is listed here.

Genes:
CK1_34430: Beta-galactosidase/beta-glucuronidase [K01190; EC 3.2.1.23]
CK1_26600: Beta-galactosidase/beta-glucuronidase [K01192; EC 3.2.1.25]
CK1_28620: Alpha-L-fucosidase [K01206; EC 3.2.1.51]
CK1_28630: Alpha-L-fucosidase [K01206; EC 3.2.1.51]
CK1_08300: N-acetyl-beta-hexosaminidase [K12373; EC 3.2.1.52]

Name of this pathway: Other glycan degradation - Ruminococcus sp. SR1/5
KEGG pathway rum00511
Class: Metabolism > Glycan biosynthesis and metabolism
